A KEGG organism pathway
Organism: Campylobacter blaseri (Prokaryotes > Bacteria > Campylobacterota > Campylobacter)
Projected from a reference pathway through KEGG orthologs, so not all of it need apply to this organism.

Reactions
  2-Hydroxymuconate <=> gamma-Oxalocrotonate (R03966, EC 5.3.2.6). Catalysed by 4-oxalocrotonate tautomerase: CBLAS_0196.
  Glutaconyl-1-CoA => Crotonoyl-CoA. Glutaconyl-1-CoA <=> Crotonoyl-CoA + CO2 (R03028, EC 1.3.8.6, 7.2.4.5). Catalysed by carboxybiotin decarboxylase: oadB (CBLAS_0484).

This pathway is Benzoate degradation - Campylobacter blaseri.
KEGG pathway cbla00362
Class: Metabolism > Xenobiotics biodegradation and metabolism
